MapMan bin: RNA processing > RNA homeostasis > mRNA deadenylation-dependent decay > mRNA deadenylation > CCR4-NOT complex > E3 ubiquitin ligase component NOT4
Species: Zea mays
Database: MapMan bin assignment (MapMan store resource 537)
Identifier: 16.4.3.1.2.6
Parent bin: RNA processing > RNA homeostasis > mRNA deadenylation-dependent decay > mRNA deadenylation > CCR4-NOT complex

Genes assigned to this bin (6):
LOC100381591 Zm00001d028141 LOC103647171 LOC100501174 LOC100384257 LOC103649602
